Sucrose metabolism in Lactobacillus gasseri ATCC 33323 = JCM 1131

Class: Glycan biosynthesis. Proteins placed by automatic annotation (unreviewed entries).

Other members. Genes: LGAS_1779 (A0A806A0W7), LGAS_0399 (A0A830PM86)
